# Vradi01g09700 targets

Organism: Vigna radiata
Source: PlantRegMap
Method: promoter motif matches that lie in conserved elements or pass the FunTFBS conservation filter

Targets with a functional binding site (FunTFBS) (11):
Vradi0153s00440, Vradi03g01300, Vradi03g06800, Vradi05g21560, Vradi06g11290, Vradi07g07320, Vradi07g19540, Vradi08g10920, Vradi08g16500, Vradi08g16590, Vradi11g02290

Targets with a motif in a conserved element (39):
Vradi01g07790, Vradi05g11380, Vradi0100s00070, Vradi05g20400, Vradi07g09400, Vradi03g01800, Vradi07g13720, Vradi09g09790, Vradi01g08120, Vradi05g13700, Vradi0146s00260, Vradi07g02510, Vradi0183s00290, Vradi05g06820, Vradi02g03850, Vradi01g11180, Vradi02g00540, Vradi02g01110, Vradi0207s00060, Vradi06g05100, Vradi10g11500, Vradi08g02910, Vradi03g04980, Vradi08g13220, Vradi04g09890,
Vradi07g04790, Vradi01g02700, Vradi02g01230, Vradi0332s00030, Vradi05g18060, Vradi07g04450, Vradi02g10480, Vradi01g01050, Vradi05g20810, Vradi0315s00140, Vradi07g28550, Vradi10g08940, Vradi0179s00390, Vradi02g03640
